L-glutamate biosynthesis II

Organism: Hordeum vulgare subsp. vulgare
Source: BarleyCyc enzyme list, placed on PMN pathways by enzyme name (computationally predicted pathway/genome database)

Identifier: GLUTAMATE-SYN2-PWY
Pathway class: L-glutamate Biosynthesis
Evidence in the reference record: computational

Summary (from the reference record of this pathway):
Summary from MetaCyc: Glutamate is biosynthesized in the mitochondrion from the tricarboxylic acid (TCA) cycle intermediate α-ketoglutarate. As shown in this pathway, glutamate dehydrogenase NAD(P)+ produces glutamate by reductive amination of α-ketoglutarate with ammonia. Glutamate is a precursor of proline, ornithine, arginine and glutamine. Other reactions of glutamate biosynthesis are also found. In bacteria, glutamate dehydrogenase and glutamate synthase are both involved in ammonia assimilation. Glutamate synthase (NADPH) (see pathway glutamate biosynthesis I) is widespread in bacteria and is utilized at low concentrations of ammonia. Glutamate dehydrogenase (NADP+) (see pathway glutamate biosynthesis III) does not appear to operate when ammonia is scarce. In fungi and plants, glutamate synthase (NADH) is also involved in ammonia assimilation (see pathway glutamate biosynthesis IV). Plants and cyanobacteria [PMID 10898944] can use a ferredoxin-dependent glutamate synthase (see pathway glutamate biosynthesis V).

Reaction steps:
1. NAD(P)H + 2-oxoglutarate + ammonium + H+ <=> NAD(P)+ + H2O + L-glutamate (EC 1.4.1.3; GLUTAMATE-DEHYDROGENASE-NADP+-RXN)
   enzyme: glutamate dehydrogenase, encoded by HORVU.MOREX.r3.5HG0518150, HORVU.MOREX.r3.2HG0185380, HORVU.MOREX.r3.3HG0266170

Genes (3): HORVU.MOREX.r3.5HG0518150, HORVU.MOREX.r3.2HG0185380, HORVU.MOREX.r3.3HG0266170
